A KEGG organism pathway
Organism: Symphalangus syndactylus (siamang) (Eukaryotes > Animals > Mammals > Primates)
Projected from a reference pathway through KEGG orthologs, so not all of it need apply to this organism.

## Interactions and regulation (reference wiring, genes placed by orthology)
Key: -> activation, -| inhibition, => induced expression, =| repressed expression, --- binding, -+- dissociation, ..> indirect effect, -/- lost interaction, ... state change.
PTPRC -> LCK; FYN (dephosphorylation)
FYN -> LCK; ZAP70 (phosphorylation)
LCK -> ZAP70 (phosphorylation)
ZAP70 --- CD247; DLG1
ZAP70 -> MAPK12 group (MAPK12, MAPK11, MAPK13, MAPK14); LAT; LCP2 (phosphorylation)
CD247 --- FYN (phosphorylation)
DLG1 --- MAPK12 group
MAPK12 group -> NFATC2/NFATC1/NFATC3 (indirect effect)
NFATC2/NFATC1/NFATC3 => IL2; IL4; IL5; IL10; IFNG; CSF2; TNF; CDK4
LAT --- GRAP2
GRAP2 --- LCP2
CD4/CD8A/CD8B --- LCK
CD3E --- FYN (phosphorylation)
CBLB -| LCK; FYN (ubiquitination)
CBLB -| ZAP70 (ubiquitination)
NCK1 --- LCP2
NCK1 -> PAK1 group (PAK1, PAK2, PAK3, PAK5, PAK6) (phosphorylation)
GRB2 --- LAT
GRB2 -> SOS1/SOS2
SOS1/SOS2 -> RASGRP1
RASGRP1 -> HRAS/KRAS/NRAS
HRAS/KRAS/NRAS ..> FOS/JUN
HRAS/KRAS/NRAS -> RAF1
RAF1 -> MAP2K1/MAP2K2 (phosphorylation)
MAP2K1/MAP2K2 -> MAPK1/MAPK3 (phosphorylation)
MAPK1/MAPK3 -> FOS/JUN (phosphorylation)
FOS/JUN => IL2; IL4; IL5; IL10; IFNG; CSF2; TNF; CDK4
ITK/TEC --- LCP2
ITK/TEC -> VAV1/VAV2/VAV3; PLCG1 (phosphorylation)
VAV1/VAV2/VAV3 --- LCP2
VAV1/VAV2/VAV3 -> CDC42/RHOA/129469989 [RHOA]
PLCG1 --- LCP2; LAT
PLCG1 is linked to PRKCQ and RASGRP1 via Diacylglycerol
PLCG1 -> D-myo-Inositol 1,4,5-trisphosphate
PRKCQ -> MAP3K7
PRKCQ -> CARD11 (phosphorylation)
MAP3K7 -> IKBKB (phosphorylation)
IKBKB phosphorylates NFKBIB/NFKBIA/NFKBIE
NFKBIB/NFKBIA/NFKBIE -+- NFKB1/RELA
NFKB1/RELA => IL2; IL4; IL5; IL10; IFNG; CSF2; TNF; CDK4
Calcium cation -> PPP3CB group (PPP3CB, PPP3CC, PPP3CA, PPP3R1, PPP3R2)
PPP3CB group -> NFATC2/NFATC1/NFATC3 (dephosphorylation)
PTPN6/PTPN11 --- PDCD1; CTLA4
PTPN6/PTPN11 -| ZAP70; CD247; PIK3CD group (PIK3CD, PIK3CB, PIK3CA, PIK3R2, PIK3R1, PIK3R3) (dephosphorylation)
PDCD1 -> PPP2CB group (PPP2CB, PPP2CA, PPP2R1A, PPP2R1B, PPP2R2D, PPP2R2C, PPP2R2B, PPP2R2A, PPP2R3C, PPP2R3A, PPP2R5A, PPP2R5B, PPP2R5D, PPP2R5C, PPP2R5E, 129475538 [PPP2R3])
PPP2CB group -| AKT3/AKT2/AKT1 (dephosphorylation)
AKT3/AKT2/AKT1 -| GSK3B (phosphorylation)
AKT3/AKT2/AKT1 -> MAP3K8 (phosphorylation)
MAP3K8 -> MAP3K14 (phosphorylation)
MAP3K14 -> the complex of IKBKB + IKBKG + CHUK (phosphorylation)
GSK3B -| NFATC2/NFATC1/NFATC3 (phosphorylation)
PIK3CD group is linked to AKT3/AKT2/AKT1 via Phosphatidylinositol-3,4,5-trisphosphate
PIK3CD group is linked to 129462537 [PDPK1]/129462538 [PDPK1] (relation type not given)
129462537 [PDPK1]/129462538 [PDPK1] -> AKT3/AKT2/AKT1 (phosphorylation)
BCL10 --- MAP3K7
the complex of MALT1 + BCL10 + CARD11 -> IKBKG (ubiquitination)
MAP2K7 -> MAP3K7; MAPK8/MAPK9/MAPK10 (phosphorylation)
MAPK8/MAPK9/MAPK10 -> FOS/JUN (phosphorylation)
ICOS -> CD40LG; PIK3CD group
CD28 -> GRB2; PIK3CD group

## Genes
PIK3CD (129472333): (RefSeq) phosphatidylinositol 4,5-bisphosphate 3-kinase catalytic subunit delta isoform isoform X3 [K00922; EC 2.7.1.153]
PIK3CB (129491246): (RefSeq) phosphatidylinositol 4,5-bisphosphate 3-kinase catalytic subunit beta isoform isoform X1 [K00922; EC 2.7.1.153]
PIK3CA (134733102): (RefSeq) phosphatidylinositol 4,5-bisphosphate 3-kinase catalytic subunit alpha isoform isoform X1 [K00922; EC 2.7.1.153]
PLCG1 (129474522): (RefSeq) 1-phosphatidylinositol 4,5-bisphosphate phosphodiesterase gamma-1 isoform X3 [K01116; EC 3.1.4.11]
CDK4 (129465288): cyclin-dependent kinase 4 [K02089; EC 2.7.11.22]
NFKB1 (129492054): nuclear factor NF-kappa-B p105 subunit [K02580]
NFKBIB (129466672): NF-kappa-B inhibitor beta [K02581]
PIK3R2 (129460949): (RefSeq) phosphatidylinositol 3-kinase regulatory subunit beta [K02649]
PIK3R1 (129467232): (RefSeq) phosphatidylinositol 3-kinase regulatory subunit alpha isoform X1 [K02649]
PIK3R3 (129469116): (RefSeq) phosphatidylinositol 3-kinase regulatory subunit gamma isoform X1 [K02649]
HRAS (129471483): (RefSeq) GTPase HRas isoform X2 [K02833]
GSK3B (129471539): glycogen synthase kinase 3 beta [K03083; EC 2.7.11.26]
SOS1 (129463149): son of sevenless [K03099]
SOS2 (129487914): son of sevenless [K03099]
TNF (129473430): tumor necrosis factor superfamily, member 2 [K03156]
CD40LG (129476314): tumor necrosis factor ligand superfamily member 5 [K03161]
PPP2R1A (129460685): serine/threonine-protein phosphatase 2A regulatory subunit A [K03456]
PPP2R1B (129479627): serine/threonine-protein phosphatase 2A regulatory subunit A [K03456]
PPP3CB (129481018): serine/threonine-protein phosphatase 2B catalytic subunit [K04348; EC 3.1.3.16]
PPP3CC (129491385): serine/threonine-protein phosphatase 2B catalytic subunit [K04348; EC 3.1.3.16]
PPP3CA (129492063): serine/threonine-protein phosphatase 2B catalytic subunit [K04348; EC 3.1.3.16]
RASGRP1 (129482617): RAS guanyl-releasing protein 1 [K04350]
PPP2R2D (129464183): serine/threonine-protein phosphatase 2A regulatory subunit B [K04354]
PPP2R2C (129464325): serine/threonine-protein phosphatase 2A regulatory subunit B [K04354]
PPP2R2B (129486207): serine/threonine-protein phosphatase 2A regulatory subunit B [K04354]
PPP2R2A (129491424): serine/threonine-protein phosphatase 2A regulatory subunit B [K04354]
GRB2 (129461542): (RefSeq) growth factor receptor-bound protein 2 isoform X1 [K04364]
RAF1 (129471104): RAF proto-oncogene serine/threonine-protein kinase [K04366; EC 2.7.11.1]
MAP2K1 (129482364): mitogen-activated protein kinase kinase 1 [K04368; EC 2.7.12.2]
MAP2K2 (129466637): mitogen-activated protein kinase kinase 2 [K04369; EC 2.7.12.2]
MAPK1 (129467682): mitogen-activated protein kinase 1/3 [K04371; EC 2.7.11.24]
MAPK3 (129492526): mitogen-activated protein kinase 1/3 [K04371; EC 2.7.11.24]
FOS (129487641): (RefSeq) protein C-Fos isoform X1 [K04379]
PPP2CB (129491479): (RefSeq) serine\/threonine-protein phosphatase 2A catalytic subunit beta isoform [K04382; EC 3.1.3.16]
PPP2CA (129493383): (RefSeq) serine\/threonine-protein phosphatase 2A catalytic subunit alpha isoform [K04382; EC 3.1.3.16]
CDC42 (129471885): (RefSeq) cell division control protein 42 homolog isoform X2 [K04393]
PAK1 (129484659): (RefSeq) serine\/threonine-protein kinase PAK 1 isoform X1 [K04409; EC 2.7.11.1]
PAK2 (134733210): p21-activated kinase 2 [K04410; EC 2.7.11.1]
MAP3K8 (129480776): mitogen-activated protein kinase kinase kinase 8 [K04415; EC 2.7.11.25]
MAP3K7 (129470879): mitogen-activated protein kinase kinase kinase 7 [K04427; EC 2.7.11.25]
MAP2K7 (129459372): mitogen-activated protein kinase kinase 7 [K04431; EC 2.7.12.2]
MAPK8 (129480890): mitogen-activated protein kinase 8/9/10 (c-Jun N-terminal kinase) [K04440; EC 2.7.11.24]
MAPK9 (129485903): mitogen-activated protein kinase 8/9/10 (c-Jun N-terminal kinase) [K04440; EC 2.7.11.24]
MAPK10 (129492160): mitogen-activated protein kinase 8/9/10 (c-Jun N-terminal kinase) [K04440; EC 2.7.11.24]
MAPK12 (129468569): p38 MAP kinase [K04441; EC 2.7.11.24]
MAPK11 (129468570): p38 MAP kinase [K04441; EC 2.7.11.24]
MAPK13 (129473645): p38 MAP kinase [K04441; EC 2.7.11.24]
MAPK14 (129473646): p38 MAP kinase [K04441; EC 2.7.11.24]
NFATC1 (129491438): nuclear factor of activated T-cells, cytoplasmic 1 [K04446]
JUN (129458421): transcription factor AP-1 [K04448]
AKT3 (129458783): RAC serine/threonine-protein kinase [K04456; EC 2.7.11.1]
AKT2 (129466472): RAC serine/threonine-protein kinase [K04456; EC 2.7.11.1]
AKT1 (129487386): RAC serine/threonine-protein kinase [K04456; EC 2.7.11.1]
MAP3K14 (129470701): mitogen-activated protein kinase kinase kinase 14 [K04466; EC 2.7.11.25]
CHUK (129467595): inhibitor of nuclear factor kappa-B kinase subunit alpha [K04467; EC 2.7.11.10]
129469989: transforming protein RhoA-like isoform X2 [K04513]
RHOA (129481984): (RefSeq) transforming protein RhoA isoform X1 [K04513]
IFNG (129459762): interferon gamma [K04687]
NFKBIA (129489215): (RefSeq) NF-kappa-B inhibitor alpha [K04734]
RELA (129469920): transcription factor p65 [K04735]
CSF2 (129493023): granulocyte-macrophage colony-stimulating factor [K05427]
IL5 (129493358): interleukin 5 [K05428]
IL2 (129480656): interleukin 2 [K05429]
IL4 (129493362): interleukin 4 [K05430]
IL10 (129458182): interleukin 10 [K05443]
PTPN6 (129483454): tyrosine-protein phosphatase non-receptor type 6 [K05697; EC 3.1.3.48]
FYN (129472201): (RefSeq) tyrosine-protein kinase Fyn isoform X1 [K05703; EC 2.7.10.2]
VAV1 (129461227): guanine nucleotide exchange factor VAV [K05730]
VAV2 (129478712): guanine nucleotide exchange factor VAV [K05730]
VAV3 (134733768): guanine nucleotide exchange factor VAV [K05730]
PAK3 (129475120): p21-activated kinase 3 [K05733; EC 2.7.11.1]
PAK6 (129482633): p21-activated kinase 6 [K05735; EC 2.7.11.1]
PAK5 (129474734): p21-activated kinase 5 [K05736; EC 2.7.11.1]
LCK (129469198): lymphocyte cell-specific protein tyrosine kinase [K05856; EC 2.7.10.2]
NFKBIE (129472984): NF-kappa-B inhibitor epsilon [K05872]
PPP3R1 (129462639): serine/threonine-protein phosphatase 2B regulatory subunit [K06268]
PPP3R2 (129479089): serine/threonine-protein phosphatase 2B regulatory subunit [K06268]
129462537: 3-phosphoinositide-dependent protein kinase 1 isoform X2 [K06276; EC 2.7.11.1]
129462538: LOW QUALITY PROTEIN: putative 3-phosphoinositide-dependent protein kinase 2 [K06276; EC 2.7.11.1]
CD3D (129479736): T-cell surface glycoprotein CD3 delta chain [K06450]
CD3E (129479735): T-cell surface glycoprotein CD3 epsilon chain [K06451]
CD3G (129479734): T-cell surface glycoprotein CD3 gamma chain [K06452]
CD247 (134734005): CD3Z antigen, zeta polypeptide [K06453]
CD4 (129481919): T-cell surface glycoprotein CD4 [K06454]
CD8A (129462660): T-cell surface glycoprotein CD8 alpha chain [K06458]
CD8B (129462599): T-cell surface glycoprotein CD8 beta chain [K06459]
CD28 (129488316): CD28 antigen [K06470]
PTPRC (129458927): receptor-type tyrosine-protein phosphatase C [K06478; EC 3.1.3.48]
CTLA4 (129487236): cytotoxic T-lymphocyte-associated protein 4 [K06538]
ICOS (129487237): inducible T-cell co-stimulator [K06713]
PDCD1 (129488693): programmed cell death protein 1 [K06744]
IKBKB (129491548): inhibitor of nuclear factor kappa-B kinase subunit beta [K07209; EC 2.7.11.10]
IKBKG (129476172): inhibitor of nuclear factor kappa-B kinase subunit gamma [K07210]
PTPN11 (129460033): tyrosine-protein phosphatase non-receptor type 11 [K07293; EC 3.1.3.48]
ZAP70 (129462137): tyrosine-protein kinase ZAP-70 [K07360; EC 2.7.10.2]
LCP2 (129486026): lymphocyte cytosolic protein 2 [K07361]
LAT (129493139): linker for activation of T cells family member 1 [K07362]
ITK (129485692): IL2-inducible T-cell kinase [K07363; EC 2.7.10.2]
TEC (129465054): tyrosine-protein kinase Tec [K07364; EC 2.7.10.2]
NCK1 (129491264): NCK adaptor protein 1 [K07365]
GRAP2 (129467402): GRB2-related adaptor protein 2 [K07366]
CARD11 (129489507): caspase recruitment domain-containing protein 11 [K07367]
BCL10 (134733709): B-cell CLL/lymphoma 10 [K07368]
MALT1 (129492600): mucosa-associated lymphoid tissue lymphoma translocation protein 1 [K07369; EC 3.4.22.-]
KRAS (129483245): (RefSeq) GTPase KRas [K07827]
NRAS (134734188): (RefSeq) GTPase NRas [K07828]
129490631: T cell receptor alpha chain V region [K10784]
129485459: T-cell receptor beta chain V region [K10785]
129485462: T-cell receptor beta chain V region [K10785]
129475538: serine/threonine-protein phosphatase 2A regulatory subunit B'' [K11583]
PPP2R3C (129489211): serine/threonine-protein phosphatase 2A regulatory subunit B'' [K11583]
PPP2R3A (129491270): serine/threonine-protein phosphatase 2A regulatory subunit B'' [K11583]
PPP2R5A (129458757): serine/threonine-protein phosphatase 2A regulatory subunit B' [K11584]
PPP2R5B (129465613): serine/threonine-protein phosphatase 2A regulatory subunit B' [K11584]
PPP2R5D (129473060): serine/threonine-protein phosphatase 2A regulatory subunit B' [K11584]
PPP2R5C (129487428): serine/threonine-protein phosphatase 2A regulatory subunit B' [K11584]
PPP2R5E (129487785): serine/threonine-protein phosphatase 2A regulatory subunit B' [K11584]
DLG1 (134733200): disks large protein 1 [K12076]
NFATC2 (129474820): nuclear factor of activated T-cells, cytoplasmic 2 [K17332]
NFATC3 (129493265): nuclear factor of activated T-cells, cytoplasmic 3 [K17333]
PRKCQ (129491853): novel protein kinase C theta type [K18052; EC 2.7.11.13]
CBLB (129471633): (RefSeq) E3 ubiquitin-protein ligase CBL-B isoform X2 [K22517; EC 2.3.2.27]

This pathway is T cell receptor signaling pathway - Symphalangus syndactylus (siamang).
KEGG pathway ssyn04660
Class: Organismal Systems > Immune system
